A KEGG organism pathway
Organism: Fusobacterium watanabei (Prokaryotes > Bacteria > Fusobacteriota > Fusobacterium)
Derived from the reference map by orthology, which does not show that the pathway is active here.
Only part of this genome's gene assignments is listed here.

## Reactions
* L-Arginine => Agmatine. L-Arginine <=> Agmatine + CO2 (R00566, EC 4.1.1.19). Catalysed by arginine decarboxylase: ldcC (CCUG74246_08845).
* N4-Acetylaminobutanal => 4-Acetamidobutanoate. N4-Acetylaminobutanal + NAD+ + H2O <=> 4-Acetamidobutanoate + NADH + H+ (R05050, EC 1.2.1.3). Catalysed by aldehyde dehydrogenase (NAD+): adhE (CCUG74246_09065).
* 4-Aminobutyraldehyde => 4-Aminobutanoate. 4-Aminobutyraldehyde + NADP+ + H2O <=> 4-Aminobutanoate + NADPH + H+ (R01986, EC 1.2.1.3). Catalysed by aldehyde dehydrogenase (NAD+): adhE.
* 4-Aminobutyraldehyde => 4-Aminobutanoate. 4-Aminobutyraldehyde + NAD+ + H2O <=> 4-Aminobutanoate + NADH + H+ (R02549, EC 1.2.1.3). Catalysed by aldehyde dehydrogenase (NAD+): adhE.
* Putrescine => N-Acetylputrescine. Acetyl-CoA + Putrescine <=> CoA + N-Acetylputrescine (R01154, EC 2.3.1.57). Catalysed by diamine N-acetyltransferase: rimI (CCUG74246_08105).
* L-erythro-4-Hydroxyglutamate => (4R)-4-Hydroxy-2-oxoglutarate. L-erythro-4-Hydroxyglutamate + 2-Oxoglutarate <=> (4R)-4-Hydroxy-2-oxoglutarate + L-Glutamate (R05052, EC 2.6.1.1). Catalysed by aspartate aminotransferase: aspB (CCUG74246_05890).
* Peptide => L-Proline. Peptide + H2O <=> L-Proline + Peptide (R00135, EC 3.4.11.5). Catalysed by proline iminopeptidase: pip (CCUG74246_06760).

This pathway is Arginine and proline metabolism - Fusobacterium watanabei.
KEGG pathway fwt00330
Class: Metabolism > Amino acid metabolism
